Organism: Triticum aestivum
Source: MapMan bin assignment (PLAZA 5.0)

Endoribonuclease component (3):
LOC123093773, LOC123105949, LOC123099008

Component (5):
LOC123086319, LOC123096700, LOC123103189, LOC123111381, LOC123120353

Component SERRATE (9):
LOC123143804, LOC123133821, TraesCS6A03G0279900, LOC123151521, LOC123171254, LOC123156388, LOC123148690, LOC123168999, LOC123162886

Component TOUGH (3):
- LOC123150748 (G patch domain-containing protein TGH homolog)
- LOC123164435 (G patch domain-containing protein TGH homolog)
- LOC123156409 (G patch domain-containing protein TGH homolog)

MapMan bin: RNA processing > mRNA silencing > miRNA pathway > DCL1-HYL1 miRNA biogenesis complex
Identifier: 16.9.2.1
Parent bin: RNA processing > mRNA silencing > miRNA pathway
Child terms with annotated genes: RNA processing > mRNA silencing > miRNA pathway > DCL1-HYL1 miRNA biogenesis complex > endoribonuclease component DCL1 (3); RNA processing > mRNA silencing > miRNA pathway > DCL1-HYL1 miRNA biogenesis complex > component HYL1 (5); RNA processing > mRNA silencing > miRNA pathway > DCL1-HYL1 miRNA biogenesis complex > component SERRATE (9); RNA processing > mRNA silencing > miRNA pathway > DCL1-HYL1 miRNA biogenesis complex > component TOUGH (3)
